# Vancomycin resistance - Pseudomonas protegens Pf-5
KEGG pathway pfl01502
Organism: Pseudomonas protegens Pf-5 (Prokaryotes > Bacteria > other Gammaproteobacteria > Pseudomonas)
Derived from the reference map by orthology, which does not show that the pathway is active here.
Class: Human Diseases > Drug resistance: antimicrobial

Genes:
* ddpX (PFL_4023): D-Ala-D-Ala dipeptidase [K08641; EC 3.4.13.22]
* ddlB (PFL_5059): D-alanine--D-alanine ligase B [K01921; EC 6.3.2.4]
* ddlA (PFL_5194): D-alanine--D-alanine ligase [K01921; EC 6.3.2.4]
* alr (PFL_6036): alanine racemase [K01775; EC 5.1.1.1]
* murF (PFL_5065): UDP-N-acetylmuramoyl-tripeptide--D-alanyl-D-alanine ligase [K01929; EC 6.3.2.10]
* mraY (PFL_5064): phospho-N-acetylmuramoyl-pentapeptide-transferase [K01000; EC 2.7.8.13]
* murG (PFL_5061): undecaprenyldiphospho-muramoylpentapeptide beta-N-acetylglucosaminyltransferase [K02563; EC 2.4.1.227]
